L-tryptophan biosynthesis in Pseudomonas bijieensis

Class: Amino-acid biosynthesis. Proteins placed by automatic annotation (unreviewed entries).

Sub-pathway: L-tryptophan from chorismate
Step 1 of 5: anthranilate synthase (EC 4.1.3.27). Genes: trpE (GN234_21165, A0A6N1CHF1)
  chorismate + L-glutamine = anthranilate + pyruvate + L-glutamate + H(+) [RHEA:21732]
Step 2 of 5: anthranilate phosphoribosyltransferase (EC 2.4.2.18). Genes: trpD (GN234_21180, A0A6N1CIV8)
  N-(5-phospho-beta-D-ribosyl)anthranilate + diphosphate = 5-phospho-alpha-D-ribose 1-diphosphate + anthranilate [RHEA:11768]
Step 3 of 5: phosphoribosylanthranilate isomerase (EC 5.3.1.24). Genes: trpF (GN234_27935, A0A6N1CLU6)
  N-(5-phospho-beta-D-ribosyl)anthranilate = 1-(2-carboxyphenylamino)-1-deoxy-D-ribulose 5-phosphate [RHEA:21540]
Step 4 of 5: indole-3-glycerol-phosphate synthase (EC 4.1.1.48). Genes: trpC (GN234_21185, A0A6N1CX45)
  1-(2-carboxyphenylamino)-1-deoxy-D-ribulose 5-phosphate + H(+) = (1S,2R)-1-C-(indol-3-yl)glycerol 3-phosphate + CO2 + H2O [RHEA:23476]
Step 5 of 5: tryptophan synthase (EC 4.2.1.20). Genes: trpB (GN234_17480, A0A6N1CE37), trpA (GN234_17475, A0A6N1CFD0)
  (1S,2R)-1-C-(indol-3-yl)glycerol 3-phosphate + L-serine = D-glyceraldehyde 3-phosphate + L-tryptophan + H2O [RHEA:10532]
